Organism: Streptomyces triticirhizae. Proteins placed by automatic annotation (unreviewed entries).

Member: coproporphyrinogen III oxidase (coproporphyrin-forming) (EC 1.3.3.15). Genes: hemG (EBN88_27260, A0A3M2KZS4)
  coproporphyrinogen III + 3 O2 = coproporphyrin III + 3 H2O2 [RHEA:43436]
Member: coproporphyrin ferrochelatase (EC 4.99.1.9). Genes: cpfC (EBN88_06555, A0A3M2M5H6)
  Fe-coproporphyrin III + 2 H(+) = coproporphyrin III + Fe(2+) [RHEA:49572]

Pathway: protoheme biosynthesis (porphyrin-containing compound metabolism) in Streptomyces triticirhizae.
